Pathway: DNA replication - Oryctolagus cuniculus (rabbit)
KEGG pathway ocu03030
Organism: Oryctolagus cuniculus (rabbit) (Eukaryotes > Animals > Mammals > Lagomorpha)
Derived from the reference map by orthology, which does not show that the pathway is active here.
Class: Genetic Information Processing > Replication and repair

A complex network of interacting proteins and enzymes is required for DNA replication. Generally, DNA replication follows a multistep enzymatic pathway. At the DNA replication fork, a DNA helicase (DnaB or MCM complex) precedes the DNA synthetic machinery and unwinds the duplex parental DNA in cooperation with the SSB or RPA. On the leading strand, replication occurs continuously in a 5 to 3 direction, whereas on the lagging strand, DNA replication occurs discontinuously by synthesis and joining of short Okazaki fragments. In prokaryotes, the leading strand replication apparatus consists of a DNA polymerase (pol III core), a sliding clamp (beta), and a clamp loader (gamma delta complex). The DNA primase (DnaG) is needed to form RNA primers. Normally, during replication of the lagging-strand DNA template, an RNA primer is removed either by an RNase H or by the 5 to 3 exonuclease activity of DNA pol I, and the DNA ligase joins the Okazaki fragments. In eukaryotes, three DNA polymerases (alpha, delta, and epsilon) have been identified. DNA primase forms a permanent complex with DNA polymerase alpha. PCNA and RFC function as a clamp and a clamp loader. FEN 1 and RNase H1 remove the RNA from the Okazaki fragments and DNA ligase I joins the DNA.

Genes
SSBP1 (100008866): single stranded DNA binding protein 1 [K03111]
RNASEH1 (100345458): ribonuclease H1 [K03469; EC 3.1.26.4]
RPA1 (100341460): replication protein A1 [K07466]
PCNA (100339381): proliferating cell nuclear antigen [K04802]
DNA2 (100342227): DNA replication helicase/nuclease 2 [K10742; EC 5.6.2.3, 3.1.-.-]
FEN1 (100352966): flap structure-specific endonuclease 1 [K04799; EC 3.1.-.-]
LIG1 (100340979): DNA ligase 1 [K10747; EC 6.5.1.1, 6.5.1.6, 6.5.1.7]
POLA1 (100354472): DNA polymerase alpha 1, catalytic subunit [K02320; EC 2.7.7.7]
POLA2 (100355173): DNA polymerase alpha 2, accessory subunit [K02321]
PRIM1 (100338944): primase (DNA) subunit 1 [K02684; EC 2.7.7.102]
PRIM2 (100347242): primase (DNA) subunit 2 [K02685]
POLD2 (100358263): DNA polymerase delta 2, accessory subunit [K02328]
POLD3 (100357626): DNA polymerase delta 3, accessory subunit [K03504]
POLD4 (100356010): DNA polymerase delta 4, accessory subunit [K03505]
POLE (100338950): DNA polymerase epsilon, catalytic subunit [K02324; EC 2.7.7.7]
POLE2 (100345613): DNA polymerase epsilon 2, accessory subunit [K02325; EC 2.7.7.7]
POLE3 (100355895): DNA polymerase epsilon 3, accessory subunit [K02326; EC 2.7.7.7]
POLE4 (100358589): DNA polymerase epsilon 4, accessory subunit [K03506; EC 2.7.7.7]
MCM2 (100337896): minichromosome maintenance complex component 2 [K02540; EC 5.6.2.3]
MCM3 (100339825): minichromosome maintenance complex component 3 [K02541; EC 5.6.2.3]
MCM4 (100349822): minichromosome maintenance complex component 4 [K02212; EC 5.6.2.3]
MCM5 (100345230): minichromosome maintenance complex component 5 [K02209; EC 5.6.2.3]
MCM6 (100343390): minichromosome maintenance complex component 6 [K02542; EC 5.6.2.3]
MCM7 (100343855): minichromosome maintenance complex component 7 [K02210; EC 5.6.2.3]
RPA2 (100347550): replication protein A2 [K10739]
RPA4 (103351965): replication protein A4 [K10741]
RPA3 (100358262): replication protein A3 [K10740]
RFC1 (100352565): replication factor [K10754]
